Riboflavin biosynthesis in Pseudonocardia ammonioxydans

Class: Cofactor biosynthesis. Proteins placed by automatic annotation (unreviewed entries).

Sub-pathway: 2-hydroxy-3-oxobutyl phosphate from D-ribulose 5-phosphate
Step 1 of 1: 3,4-dihydroxy-2-butanone-4-phosphate synthase (EC 4.1.99.12). Genes: SAMN05216207_1015141 (A0A1I4ZMM7), ribB (SAMN05216207_101687, A0A1I4ZYQ2)
  D-ribulose 5-phosphate = (2S)-2-hydroxy-3-oxobutyl phosphate + formate + H(+) [RHEA:18457]
Step 1 of 1: 3,4-dihydroxy-2-butanone-4-phosphate synthase (EC 4.1.99.12); GTP cyclohydrolase II (EC 3.5.4.25). Genes: ribA (SAMN05216207_10125, A0A1I4XV06), ribBA (SAMN05216207_101726, A0A1I5A7T6)
  D-ribulose 5-phosphate = (2S)-2-hydroxy-3-oxobutyl phosphate + formate + H(+) [RHEA:18457]
  GTP + 4 H2O = 2,5-diamino-6-hydroxy-4-(5-phosphoribosylamino)-pyrimidine + formate + 2 phosphate + 3 H(+) [RHEA:23704]

Sub-pathway: 5-amino-6-(D-ribitylamino)uracil from GTP
Step 2 of 4: diaminohydroxyphosphoribosylaminopyrimidine deaminase (EC 3.5.4.26); 5-amino-6-(5-phosphoribosylamino)uracil reductase (EC 1.1.1.193). Genes: SAMN05216207_101728 (A0A1I5A8U9)
  2,5-diamino-6-hydroxy-4-(5-phosphoribosylamino)-pyrimidine + H2O + H(+) = 5-amino-6-(5-phospho-D-ribosylamino)uracil + NH4(+) [RHEA:21868]
  5-amino-6-(5-phospho-D-ribitylamino)uracil + NADP(+) = 5-amino-6-(5-phospho-D-ribosylamino)uracil + NADPH + H(+) [RHEA:17845]

Sub-pathway: riboflavin from 2-hydroxy-3-oxobutyl phosphate and 5-amino-6-(D-ribitylamino)uracil
Step 1 of 2: 6,7-dimethyl-8-ribityllumazine synthase (EC 2.5.1.78). Genes: ribH (SAMN05216207_101725, A0A1I5A811)
  (2S)-2-hydroxy-3-oxobutyl phosphate + 5-amino-6-(D-ribitylamino)uracil = 6,7-dimethyl-8-(1-D-ribityl)lumazine + phosphate + 2 H2O + H(+) [RHEA:26152]
